Phosphatidylglycerol biosynthesis in Trichuris suis

Class: Phospholipid metabolism. Proteins placed by automatic annotation (unreviewed entries).

Sub-pathway: phosphatidylglycerol from CDP-diacylglycerol
Step 1 of 2: CDP-diacylglycerol--glycerol-3-phosphate 1-phosphatidyltransferase (EC 2.7.8.5). Genes: M513_10187 (A0A085LVF0)
  a CDP-1,2-diacyl-sn-glycerol + sn-glycerol 3-phosphate = a 1,2-diacyl-sn-glycero-3-phospho-(1'-sn-glycero-3'-phosphate) + CMP + H(+) [RHEA:12593]
